One subsystem of eciYali (ecModels, model), a genome-scale metabolic model of Yarrowia lipolytica CLIB122: 692 reactions and 236 genes (part 2 of 4).

- H+ + NADH + oxaloacetate + 3.2413e-08 prot_Q6C5X9 → (S)-malate + NAD in the cytoplasm. malate dehydrogenase, cytoplasmic (reversible) (No1), encoded by YALI0E14190g.
- (S)-malate + 6.0386e-07 prot_Q6CCT2 → fumarate + H2O in the cytoplasm. fumarase, cytoplasmic (reversible) (No1), encoded by YALI0C06776g.
- AMP + fumarate + 9.5785e-05 prot_Q6CE97 → adenylo-succinate in the cytoplasm. adenylosuccinate lyase (reversible) (No1), encoded by YALI0B17402g.
- adenylo-succinate + 3.7037e-05 prot_Q6CE97 → AMP + fumarate in the cytoplasm. adenylosuccinate lyase (No1), encoded by YALI0B17402g.
- fumarate + L-arginine + 9.4805e-08 prot_Q6C7P9 → (N(omega)-L-arginino)succinic acid in the cytoplasm. argininosuccinate lyase (reversible) (No1), encoded by YALI0D26367g.
- H2O + L-arginine + 0.0010288 prot_Q6C6P6 → ornithine + urea in the cytoplasm. arginase (No1), encoded by YALI0E07535g.
- carbamoyl phosphate + ornithine + 3.3875e-06 prot_Q6C924 → H+ + L-citrulline + phosphate in the cytoplasm. ornithine carbamoyltransferase (No1), encoded by YALI0D14894g.
- H+ + ornithine + 6.6138e-05 prot_F2Z6G2 → carbon dioxide + putrescine in the cytoplasm. ornithine decarboxylase (No1), encoded by YALI0B11330g.
- 4.8393e-07 prot_Q6BZZ9 + pmet_y000216_REV → 2-oxoglutarate + L-aspartate in the cytoplasm. aspartate transaminase (reversible) (No2), encoded by YALI0F29337g.
- 8.6266e-07 prot_Q6BZZ9 + pmet_y000681 → L-glutamate + 4-hydroxy-2-oxoglutarate in the cytoplasm. L-erythro-4-hydroxyglutamate:2-oxoglutarate aminotransferase (No2), encoded by YALI0F29337g.
- 1.7581e-05 prot_Q6C5P5 + pmet_y000502_REV → L-serine + THF in the cytoplasm. glycine hydroxymethyltransferase (reversible) (No2), encoded by YALI0E16346g.
- pmet_y000502 + 1.8519e-05 prot_Q6C5P5 → 5,10-methylenetetrahydrofolate + H2O + L-glycine in the cytoplasm. glycine hydroxymethyltransferase (No2), encoded by YALI0E16346g.
- ATP + PRPP + 0.00010288 prot_Q99145 → diphosphate + 5-phosphoribosyl-ATP in the cytoplasm. ATP phosphoribosyltransferase (No1), encoded by YALI0C05170g.
- H2O + 5-phosphoribosyl-ATP + 7.9365e-06 prot_Q6CGV2 → diphosphate + H+ + 1-(5-phosphoribosyl)-5'-AMP in the cytoplasm. phosphoribosyl-ATP pyrophosphatase (No1), encoded by YALI0A15950g.
- H2O + 1-(5-phosphoribosyl)-5'-AMP + 7.9365e-06 prot_Q6CGV2 → 1-(5-phospho-D-ribosyl)-5-[(5-phospho-D-ribosylamino)methylideneamino]imidazole-4-carboxamide in the cytoplasm. phosphoribosyl-AMP cyclohydrolase (No1), encoded by YALI0A15950g.
- 1-(5-phospho-D-ribosyl)-5-[(5-phospho-D-ribosylamino)methylideneamino]imidazole-4-carboxamide + 8.6806e-06 prot_Q6C2U0 → 5-[(5-phospho-1-deoxy-D-ribulos-1-ylamino)methylideneamino]-1-(5-phospho-D-ribosyl)imidazole-4-carboxamide in the cytoplasm. 1-(5-phosphoribosyl)-5-[(5-phosphoribosylamino)methylideneamino)imidazole-4-carboxamide isomerase (No1), encoded by YALI0F05192g.
- 5-[(5-phospho-1-deoxy-D-ribulos-1-ylamino)methylideneamino]-1-(5-phospho-D-ribosyl)imidazole-4-carboxamide + L-glutamine + 2.0129e-06 prot_Q6CCR8 → AICAR + D-erythro-1-(imidazol-4-yl)glycerol 3-phosphate + H+ + L-glutamate in the cytoplasm. Imidazole-glycerol-3-phosphate synthase (No1), encoded by YALI0C07128g.
- D-erythro-1-(imidazol-4-yl)glycerol 3-phosphate + 2.7778e-07 prot_Q6C3L0 → 3-(imidazol-4-yl)-2-oxopropyl dihydrogen phosphate + H2O in the cytoplasm. imidazoleglycerol-phosphate dehydratase (No1), encoded by YALI0E33957g.
- H2O + L-glutamine + PRPP + 9.7982e-05 prot_Q6CEI8 → 5-phosphoribosylamine + diphosphate + L-glutamate in the cytoplasm. phosphoribosylpyrophosphate amidotransferase (No1), encoded by YALI0B15304g.
- pmet_y000916 + 0.00042088 prot_Q6C0G0 + 0.00042088 prot_Q6CER7 → AMP + H+ + PRPP in the cytoplasm. phosphoribosylpyrophosphate synthetase (No2), encoded by YALI0F25047g and YALI0B13552g.
- pmet_y000091 + 8.2268e-08 prot_Q6C682 → 6-phospho-D-gluconate + H+ in the cytoplasm. 6-phosphogluconolactonase (No2), encoded by YALI0E11671g.
- 1.8624e-05 prot_Q6CFG7 + pmet_y000168 → 2-methylbutanol + NADP(+) in the cytoplasm. aldehyde dehydrogenase (2-methylbutanol, NADP) (No2), encoded by YALI0B07117g.
- 1.8624e-05 prot_Q6CDR7 + pmet_y000168 → 2-methylbutanol + NADP(+) in the cytoplasm. aldehyde dehydrogenase (2-methylbutanol, NADP) (No3), encoded by YALI0B21780g.
- 1.8624e-05 prot_Q6CCI5 + pmet_y000168 → 2-methylbutanol + NADP(+) in the cytoplasm. aldehyde dehydrogenase (2-methylbutanol, NADP) (No4), encoded by YALI0C09119g.
- 1.8624e-05 prot_Q6CC16 + pmet_y000168 → 2-methylbutanol + NADP(+) in the cytoplasm. aldehyde dehydrogenase (2-methylbutanol, NADP) (No5), encoded by YALI0C13508g.
- 1.8624e-05 prot_Q6CAC3 + pmet_y000168 → 2-methylbutanol + NADP(+) in the cytoplasm. aldehyde dehydrogenase (2-methylbutanol, NADP) (No6), encoded by YALI0D04092g.
- 1.8624e-05 prot_Q6C5G1 + pmet_y000168 → 2-methylbutanol + NADP(+) in the cytoplasm. aldehyde dehydrogenase (2-methylbutanol, NADP) (No7), encoded by YALI0E18348g.
- 1.8624e-05 prot_Q6C2L0 + pmet_y000168 → 2-methylbutanol + NADP(+) in the cytoplasm. aldehyde dehydrogenase (2-methylbutanol, NADP) (No8), encoded by YALI0F06974g.
- 1.8624e-05 prot_Q6C177 + pmet_y000168 → 2-methylbutanol + NADP(+) in the cytoplasm. aldehyde dehydrogenase (2-methylbutanol, NADP) (No9), encoded by YALI0F18590g.
- 1.3419e-06 prot_Q6C9L5 + pmet_y000064 → 2-methylbutanal + carbon dioxide in the cytoplasm. 3-methyl-2-oxopentanoate decarboxylase (No2), encoded by YALI0D10131g.
- H2O + L-histidinol phosphate + 1.298e-07 prot_Q6C6Z5 → phosphate + L-histidinol in the cytoplasm. histidinol-phosphatase (No1), encoded by YALI0E05049g.
- H2O + 2 NAD + L-histidinol + 7.9365e-06 prot_Q6CGV2 → 3 H+ + L-histidine + 2 NADH in the cytoplasm. histidinol dehydrogenase (No1), encoded by YALI0A15950g.
- ATP + H+ + L-2-aminoadipate + NADPH + 4.2088e-06 prot_Q6C6I2 + 4.2088e-06 prot_Q6C6T5 → AMP + diphosphate + L-allysine + NADP(+) in the cytoplasm. L-aminoadipate-semialdehyde dehydrogenase (NADPH) (No1), encoded by YALI0E06457g and YALI0E09306g.
- pmet_y000018 + 1.3228e-06 prot_Q6C551 → 2-oxoglutarate + L-2-aminoadipate in the cytoplasm. 2-aminoadipate transaminase (No2), encoded by YALI0E20977g.
- pmet_y000018 + 1.8038e-07 prot_Q6C490 → 2-oxoglutarate + L-2-aminoadipate in the cytoplasm. 2-aminoadipate transaminase (No3), encoded by YALI0E28787g.
- pmet_y000216 + 8.6266e-07 prot_Q6BZZ9 → L-glutamate + oxaloacetate in the cytoplasm. aspartate transaminase (No2), encoded by YALI0F29337g.
- 2 acetyl-CoA + 3.0864e-07 prot_Q6L8K7 → acetoacetyl-CoA + coenzyme A in the cytoplasm. acetyl-CoA C-acetyltransferase (No1), encoded by YALI0E11099g.
- acetoacetyl-CoA + acetyl-CoA + H2O + 0.00066934 prot_Q6BZW0 → 3-hydroxy-3-methylglutaryl-CoA + coenzyme A + H+ in the cytoplasm. hydroxymethylglutaryl CoA synthase (No1), encoded by YALI0F30481g.
- 3-hydroxy-3-methylglutaryl-CoA + 2 H+ + 2 NADPH + 0.000104167 prot_Q6C704 → (R)-mevalonate + coenzyme A + 2 NADP(+) in the cytoplasm. hydroxymethylglutaryl CoA reductase (No1), encoded by YALI0E04807g.
- (R)-mevalonate + ATP + 1.2684e-05 prot_Q6CEF6 → (R)-5-phosphomevalonic acid + ADP + H+ in the cytoplasm. mevalonate kinase (atp) (No1), encoded by YALI0B16038g.
- (R)-5-phosphomevalonic acid + ATP + 8.1699e-05 prot_Q6C6U3 → (R)-5-diphosphomevalonic acid + ADP in the cytoplasm. phosphomevalonate kinase (No1), encoded by YALI0E06193g.
- (R)-5-diphosphomevalonic acid + ATP + 5.6689e-05 prot_Q6C2S1 → ADP + carbon dioxide + isopentenyl diphosphate + phosphate in the cytoplasm. mevalonate pyrophoshate decarboxylase (No1), encoded by YALI0F05632g.
- isopentenyl diphosphate + prenyl diphosphate + 0.00025253 prot_Q6C6W3 → diphosphate + geranyl diphosphate in the cytoplasm. dimethylallyltranstransferase (No1), encoded by YALI0E05753g.
- geranyl diphosphate + isopentenyl diphosphate + 0.00025253 prot_Q6C6W3 → farnesyl diphosphate + diphosphate in the cytoplasm. geranyltranstransferase (No1), encoded by YALI0E05753g.
- farnesyl diphosphate + isopentenyl diphosphate + 0.00025253 prot_Q6C8T9 → geranylgeranyl diphosphate + diphosphate in the cytoplasm. farnesyltranstransferase (No1), encoded by YALI0D17050g.
- 2 farnesyl diphosphate + H+ + NADPH + 0.00016835 prot_Q9Y753 → 2 diphosphate + NADP(+) + squalene in the cytoplasm. squalene synthase (No1), encoded by YALI0A10076g.
- isopentenyl diphosphate + 9.2902e-09 prot_Q6C2Y8 → prenyl diphosphate in the cytoplasm. isopentenyl-diphosphate D-isomerase (No1), encoded by YALI0F04015g.
- prenyl diphosphate + 9.2902e-09 prot_Q6C2Y8 → isopentenyl diphosphate in the cytoplasm. isopentenyl-diphosphate D-isomerase (reversible) (No1), encoded by YALI0F04015g.
- (R)-mevalonate + CTP + 1.2684e-05 prot_Q6CEF6 → (R)-5-phosphomevalonic acid + CDP + H+ in the cytoplasm. mevalonate kinase (ctp) (No1), encoded by YALI0B16038g.
- ATP + CDP + 1.0522e-06 prot_Q6C2B5 → ADP + CTP in the cytoplasm. nucleoside diphosphate kinase (No1), encoded by YALI0F09229g.
- (R)-mevalonate + GTP + 1.2684e-05 prot_Q6CEF6 → (R)-5-phosphomevalonic acid + GDP + H+ in the cytoplasm. mevalonate kinase (gtp) (No1), encoded by YALI0B16038g.
- (R)-mevalonate + UTP + 1.2684e-05 prot_Q6CEF6 → (R)-5-phosphomevalonic acid + H+ + UDP in the cytoplasm. mevalonate kinase (UTP) (No1), encoded by YALI0B16038g.
- acetyl-CoA + ATP + bicarbonate + 7.716e-10 prot_Q6CC91 + 7.716e-10 prot_Q6C416 → ADP + H+ + malonyl-CoA + phosphate in the cytoplasm. acetyl-CoA carboxylase, reaction (No1), encoded by YALI0E30591g and YALI0C11407g.
- acetyl-CoA + glyoxylate + H2O → pmet_y000716 in the cytoplasm. malate synthase (arm), encoded by YALI0D19140g or YALI0E15708g.
- pmet_y000716 + 1.7253e-06 prot_Q6C8J4 → (S)-malate + coenzyme A + H+ in the cytoplasm. malate synthase (No1), encoded by YALI0D19140g.
- pmet_y000716 + 1.7253e-06 prot_Q6C5R9 → (S)-malate + coenzyme A + H+ in the cytoplasm. malate synthase (No2), encoded by YALI0E15708g.
- 7.7375e-06 prot_Q6C9V7 + pmet_y000173 → acetate + 2 H+ + NADPH in the cytoplasm. aldehyde dehydrogenase (acetaldehyde, NADP) (No2), encoded by YALI0D07942g.
- 1.41e-05 prot_Q6C7J6 + pmet_y000173 → acetate + 2 H+ + NADPH in the cytoplasm. aldehyde dehydrogenase (acetaldehyde, NADP) (No3), encoded by YALI0E00264g.
- 7.7375e-06 prot_Q6C2W9 + pmet_y000173 → acetate + 2 H+ + NADPH in the cytoplasm. aldehyde dehydrogenase (acetaldehyde, NADP) (No4), encoded by YALI0F04444g.
- D-erythrose 4-phosphate + H2O + phosphoenolpyruvate → pmet_y000020 in the mitochondrion. 2-deoxy-D-arabino-heptulosonate 7-phosphate synthetase (arm), encoded by YALI0B20020g or YALI0C06952g.
- pmet_y000020 [mitochondrion] + 2.2769e-06 prot_Q6CDZ3 [cytoplasm] → 7-phospho-2-dehydro-3-deoxy-D-arabino-heptonic acid [mitochondrion] + phosphate [mitochondrion]. 2-deoxy-D-arabino-heptulosonate 7-phosphate synthetase (No1), encoded by YALI0B20020g.
- pmet_y000020 [mitochondrion] + 2.2769e-06 prot_Q6CCS4 [cytoplasm] → 7-phospho-2-dehydro-3-deoxy-D-arabino-heptonic acid [mitochondrion] + phosphate [mitochondrion]. 2-deoxy-D-arabino-heptulosonate 7-phosphate synthetase (No2), encoded by YALI0C06952g.
- 2-hexaprenyl-6-methoxyphenol [mitochondrion] + oxygen [mitochondrion] + 1.4029e-05 prot_F2Z6J4 [cytoplasm] + 1.4029e-05 prot_Q6C071 [cytoplasm] + 1.4029e-05 prot_Q6C074 [cytoplasm] + 1.4029e-05 prot_Q6C5T9 [cytoplasm] + 1.4029e-05 prot_Q6CBJ6 [cytoplasm] + 1.4029e-05 prot_Q6CEG2 [cytoplasm] + 1.4029e-05 prot_Q6CEH1 [cytoplasm] → 2-hexaprenyl-6-methoxy-1,4-benzoquinone [mitochondrion] + H2O [mitochondrion]. 2-hexaprenyl-6-methoxyphenol monooxygenase (No1), encoded by YALI0F27247g and YALI0B15664g and YALI0A09042g and YALI0F27313g and YALI0C18205g and YALI0B15884g and YALI0E15224g.
- 2-hexaprenyl-6-methoxy-1,4-benzoquinone [mitochondrion] + S-adenosyl-L-methionine [mitochondrion] + 3.9683e-05 prot_F2Z6J4 [cytoplasm] + 3.9683e-05 prot_Q6C071 [cytoplasm] + 3.9683e-05 prot_Q6C074 [cytoplasm] + 3.9683e-05 prot_Q6C5T9 [cytoplasm] + 3.9683e-05 prot_Q6CBJ6 [cytoplasm] + 3.9683e-05 prot_Q6CEG2 [cytoplasm] + 3.9683e-05 prot_Q6CEH1 [cytoplasm] → 2-hexaprenyl-6-methoxy-3-methyl-1,4-benzoquinone [mitochondrion] + H+ [mitochondrion] + S-adenosyl-L-homocysteine [mitochondrion]. 2-hexaprenyl-6-methoxy-1,4-benzoquinone methyltransferase (No1), encoded by YALI0F27247g and YALI0B15664g and YALI0A09042g and YALI0F27313g and YALI0C18205g and YALI0B15884g and YALI0E15224g.
- 2-hexaprenyl-6-methoxy-3-methyl-1,4-benzoquinone [mitochondrion] + H+ [mitochondrion] + NADH [mitochondrion] + oxygen [mitochondrion] + 0.00020425 prot_F2Z6J4 [cytoplasm] + 0.00020425 prot_Q6C071 [cytoplasm] + 0.00020425 prot_Q6C074 [cytoplasm] + 0.00020425 prot_Q6C5T9 [cytoplasm] + 0.00020425 prot_Q6CBJ6 [cytoplasm] + 0.00020425 prot_Q6CEG2 [cytoplasm] + 0.00020425 prot_Q6CEH1 [cytoplasm] → 2-hexaprenyl-5-hydroxy-6-methoxy-3-methyl-1,4-benzoquinone [mitochondrion] + H2O [mitochondrion] + NAD [mitochondrion]. quinone oxidoreductase (No1), encoded by YALI0F27247g and YALI0B15664g and YALI0A09042g and YALI0F27313g and YALI0C18205g and YALI0B15884g and YALI0E15224g.
- 2-hexaprenyl-5-hydroxy-6-methoxy-3-methyl-1,4-benzoquinone [mitochondrion] + H+ [mitochondrion] + S-adenosyl-L-methionine [mitochondrion] + 3.9683e-05 prot_F2Z6J4 [cytoplasm] + 3.9683e-05 prot_Q6C071 [cytoplasm] + 3.9683e-05 prot_Q6C074 [cytoplasm] + 3.9683e-05 prot_Q6C5T9 [cytoplasm] + 3.9683e-05 prot_Q6CBJ6 [cytoplasm] + 3.9683e-05 prot_Q6CEG2 [cytoplasm] + 3.9683e-05 prot_Q6CEH1 [cytoplasm] → S-adenosyl-L-homocysteine [mitochondrion] + ubiquinol-6 [mitochondrion]. hexaprenyldihydroxybenzoate methyltransferase (No1), encoded by YALI0F27247g and YALI0B15664g and YALI0A09042g and YALI0F27313g and YALI0C18205g and YALI0B15884g and YALI0E15224g.
- (2S)-2-isopropyl-3-oxosuccinate [mitochondrion] + H+ [mitochondrion] + 2.2474e-07 prot_Q6CAN4 [cytoplasm] → 4-methyl-2-oxopentanoate [mitochondrion] + carbon dioxide [mitochondrion]. 2-oxo-4-methyl-3-carboxypentanoate decarboxylation (No1), encoded by YALI0D01265g.
- 4-methyl-2-oxopentanoate [mitochondrion] + L-glutamate [mitochondrion] + 2.584e-07 prot_Q6CAN4 [cytoplasm] → 2-oxoglutarate [mitochondrion] + L-leucine [mitochondrion]. leucine transaminase (reversible) (No1), encoded by YALI0D01265g.
- 2-oxoglutarate [mitochondrion] + L-isoleucine [mitochondrion] + 2.584e-07 prot_Q6CAN4 [cytoplasm] → (S)-3-methyl-2-oxopentanoate [mitochondrion] + L-glutamate [mitochondrion]. isoleucine transaminase (No1), encoded by YALI0D01265g.
- (S)-3-methyl-2-oxopentanoate [mitochondrion] + L-glutamate [mitochondrion] + 2.584e-07 prot_Q6CAN4 [cytoplasm] → 2-oxoglutarate [mitochondrion] + L-isoleucine [mitochondrion]. isoleucine transaminase (reversible) (No1), encoded by YALI0D01265g.
- 2-oxoglutarate + erythro-4-hydroxy-L-glutamic acid → pmet_y000682 in the mitochondrion. L-erythro-4-hydroxyglutamate:2-oxoglutarate aminotransferase (arm), encoded by YALI0B02178g or YALI0F29337g.
- 8.6266e-07 prot_Q6CFZ7 [cytoplasm] + pmet_y000682 [mitochondrion] → L-glutamate [mitochondrion] + 4-hydroxy-2-oxoglutarate [mitochondrion]. L-erythro-4-hydroxyglutamate:2-oxoglutarate aminotransferase (No1), encoded by YALI0B02178g.
- 2-acetamido-5-oxopentanoate [mitochondrion] + L-glutamate [mitochondrion] + 0.00017921 prot_Q6C846 [cytoplasm] → 2-oxoglutarate [mitochondrion] + N(2)-acetyl-L-ornithine [mitochondrion]. acteylornithine transaminase (No1), encoded by YALI0D22847g.
- 2-oxoglutarate [mitochondrion] + L-leucine [mitochondrion] + 3.0933e-07 prot_Q6CAN4 [cytoplasm] → 4-methyl-2-oxopentanoate [mitochondrion] + L-glutamate [mitochondrion]. leucine transaminase (No1), encoded by YALI0D01265g.
- L-glutamate + oxaloacetate → pmet_y000217 in the mitochondrion. aspartate transaminase (arm), encoded by YALI0B02178g or YALI0F29337g.
- 4.8393e-07 prot_Q6CFZ7 [cytoplasm] + pmet_y000217 [mitochondrion] → 2-oxoglutarate [mitochondrion] + L-aspartate [mitochondrion]. aspartate transaminase (No1), encoded by YALI0B02178g.
- 2-oxoglutarate [mitochondrion] + H+ [mitochondrion] + lipoamide [mitochondrion] + 4.2801e-07 prot_Q6C8C6 [cytoplasm] + 4.2801e-07 prot_Q6C3M8 [cytoplasm] + 4.2801e-07 prot_Q6C5L8 [cytoplasm] → carbon dioxide [mitochondrion] + S(8)-succinyldihydrolipoamide [mitochondrion]. oxoglutarate dehydrogenase (lipoamide) (No1), encoded by YALI0E16929g and YALI0D20768g and YALI0E33517g.
- coenzyme A [mitochondrion] + S(8)-succinyldihydrolipoamide [mitochondrion] + 3.0899e-07 prot_Q6C8C6 [cytoplasm] + 3.0899e-07 prot_Q6C3M8 [cytoplasm] + 3.0899e-07 prot_Q6C5L8 [cytoplasm] → dihydrolipoamide [mitochondrion] + succinyl-CoA [mitochondrion]. oxoglutarate dehydrogenase (dihydrolipoamide S-succinyltransferase) (No1), encoded by YALI0E16929g and YALI0D20768g and YALI0E33517g.
- dihydrolipoamide [mitochondrion] + NAD [mitochondrion] + 3.0899e-07 prot_Q6C340 [cytoplasm] + 3.0899e-07 prot_Q6C7J7 [cytoplasm] + 3.0899e-07 prot_Q6C8C6 [cytoplasm] + 3.0899e-07 prot_Q6CHE0 [cytoplasm] → H+ [mitochondrion] + lipoamide [mitochondrion] + NADH [mitochondrion]. glycine-cleavage complex (lipoamide) (No1), encoded by YALI0E00242g and YALI0F02849g and YALI0D20768g and YALI0A09856g.
- H+ [mitochondrion] + L-glycine [mitochondrion] + lipoamide [mitochondrion] + 4.2801e-07 prot_Q6C340 [cytoplasm] + 4.2801e-07 prot_Q6C7J7 [cytoplasm] + 4.2801e-07 prot_Q6C8C6 [cytoplasm] + 4.2801e-07 prot_Q6CHE0 [cytoplasm] → carbon dioxide [mitochondrion] + S(8)-aminomethyldihydrolipoamide [mitochondrion]. glycine-cleavage complex (lipoamide) (No1), encoded by YALI0E00242g and YALI0F02849g and YALI0D20768g and YALI0A09856g.
- S(8)-aminomethyldihydrolipoamide [mitochondrion] + THF [mitochondrion] + 3.0899e-07 prot_Q6C340 [cytoplasm] + 3.0899e-07 prot_Q6C7J7 [cytoplasm] + 3.0899e-07 prot_Q6C8C6 [cytoplasm] + 3.0899e-07 prot_Q6CHE0 [cytoplasm] → 5,10-methylenetetrahydrofolate [mitochondrion] + ammonium [mitochondrion] + dihydrolipoamide [mitochondrion]. glycine-cleavage system (lipoamide) (No1), encoded by YALI0E00242g and YALI0F02849g and YALI0D20768g and YALI0A09856g.
- 3-methyl-2-oxobutanoate [mitochondrion] + 5,10-methylenetetrahydrofolate [mitochondrion] + H2O [mitochondrion] + 0.00035476 prot_Q6CE35 [cytoplasm] → 2-dehydropantoate [mitochondrion] + THF [mitochondrion]. 3-methyl-2-oxobutanoate hydroxymethyltransferase (No1), encoded by YALI0B18898g.
- L-glycine [mitochondrion] + NAD [mitochondrion] + THF [mitochondrion] + 3.0899e-07 prot_Q6C340 [cytoplasm] + 3.0899e-07 prot_Q6C7J7 [cytoplasm] + 3.0899e-07 prot_Q6C8C6 [cytoplasm] + 3.0899e-07 prot_Q6CHE0 [cytoplasm] → 5,10-methylenetetrahydrofolate [mitochondrion] + ammonium [mitochondrion] + carbon dioxide [mitochondrion] + NADH [mitochondrion]. glycine cleavage system (No1), encoded by YALI0E00242g and YALI0F02849g and YALI0D20768g and YALI0A09856g.
- 5,10-methylenetetrahydrofolate + H2O + L-glycine → pmet_y000503_REV in the mitochondrion. glycine hydroxymethyltransferase (reversible) (arm), encoded by YALI0D22484g or YALI0E16346g.
- 1.7581e-05 prot_Q6C859 [cytoplasm] + pmet_y000503_REV [mitochondrion] → L-serine [mitochondrion] + THF [mitochondrion]. glycine hydroxymethyltransferase (reversible) (No1), encoded by YALI0D22484g.
- L-serine + THF → pmet_y000503 in the mitochondrion. glycine hydroxymethyltransferase (arm), encoded by YALI0D22484g or YALI0E16346g.
- 1.8519e-05 prot_Q6C859 [cytoplasm] + pmet_y000503 [mitochondrion] → 5,10-methylenetetrahydrofolate [mitochondrion] + H2O [mitochondrion] + L-glycine [mitochondrion]. glycine hydroxymethyltransferase (No1), encoded by YALI0D22484g.
- H+ [mitochondrion] + L-glycine [mitochondrion] + succinyl-CoA [mitochondrion] + 0.00042215 prot_Q6CCW0 [cytoplasm] → 5-aminolevulinate [mitochondrion] + carbon dioxide [mitochondrion] + coenzyme A [mitochondrion]. 5-aminolevulinate synthase (No1), encoded by YALI0C06083g.
- H+ [mitochondrion] + L-glycine [mitochondrion] + lipoylprotein [mitochondrion] + 3.0899e-07 prot_Q6C340 [cytoplasm] + 3.0899e-07 prot_Q6C7J7 [cytoplasm] + 3.0899e-07 prot_Q6C8C6 [cytoplasm] + 3.0899e-07 prot_Q6CHE0 [cytoplasm] → carbon dioxide [mitochondrion] + S(8)-aminomethyldihydrolipoylprotein [mitochondrion]. glycine-cleavage complex (lipoylprotein) (No1), encoded by YALI0E00242g and YALI0F02849g and YALI0D20768g and YALI0A09856g.
- S(8)-aminomethyldihydrolipoylprotein [mitochondrion] + THF [mitochondrion] + 3.0899e-07 prot_Q6C340 [cytoplasm] + 3.0899e-07 prot_Q6C7J7 [cytoplasm] + 3.0899e-07 prot_Q6C8C6 [cytoplasm] + 3.0899e-07 prot_Q6CHE0 [cytoplasm] → 5,10-methylenetetrahydrofolate [mitochondrion] + ammonium [mitochondrion] + dihydrolipoylprotein [mitochondrion]. glycine-cleavage complex (lipoylprotein) (No1), encoded by YALI0E00242g and YALI0F02849g and YALI0D20768g and YALI0A09856g.
- dihydrolipoylprotein [mitochondrion] + NAD [mitochondrion] + 3.0899e-07 prot_Q6C340 [cytoplasm] + 3.0899e-07 prot_Q6C7J7 [cytoplasm] + 3.0899e-07 prot_Q6C8C6 [cytoplasm] + 3.0899e-07 prot_Q6CHE0 [cytoplasm] → H+ [mitochondrion] + lipoylprotein [mitochondrion] + NADH [mitochondrion]. glycine-cleavage complex (lipoylprotein) (No1), encoded by YALI0E00242g and YALI0F02849g and YALI0D20768g and YALI0A09856g.
- 1.8519e-05 prot_Q6C5P5 [cytoplasm] + pmet_y000503 [mitochondrion] → 5,10-methylenetetrahydrofolate [mitochondrion] + H2O [mitochondrion] + L-glycine [mitochondrion]. glycine hydroxymethyltransferase (No2), encoded by YALI0E16346g.
- 1.7581e-05 prot_Q6C5P5 [cytoplasm] + pmet_y000503_REV [mitochondrion] → L-serine [mitochondrion] + THF [mitochondrion]. glycine hydroxymethyltransferase (reversible) (No2), encoded by YALI0E16346g.
- ADP [mitochondrion] + phosphate [mitochondrion] + succinyl-CoA [mitochondrion] + 1.382e-06 prot_Q6C4S9 [cytoplasm] + 1.382e-06 prot_Q6CA97 [cytoplasm] → ATP [mitochondrion] + coenzyme A [mitochondrion] + succinate [mitochondrion]. succinate-CoA ligase (ADP-forming) (No1), encoded by YALI0D04741g and YALI0E24013g.
- succinate [mitochondrion] + ubiquinone-6 [mitochondrion] + 1.6633e-06 prot_Q6C450 [cytoplasm] + 1.6633e-06 prot_Q6C823 [cytoplasm] + 1.6633e-06 prot_Q6C9G6 [cytoplasm] + 1.6633e-06 prot_Q6CGZ0 [cytoplasm] → fumarate [mitochondrion] + ubiquinol-6 [mitochondrion]. succinate dehydrogenase (ubiquinone-6) (No1), encoded by YALI0A14784g and YALI0D11374g and YALI0E29667g and YALI0D23397g.
- fumarate [mitochondrion] + H2O [mitochondrion] + 1.3603e-06 prot_Q6CCT2 [cytoplasm] → (S)-malate [mitochondrion]. fumarase (No1), encoded by YALI0C06776g.
- (S)-malate + NAD → pmet_y000713 in the mitochondrion. malate dehydrogenase (arm), encoded by YALI0D16753g or YALI0E14190g.
- pmet_y000713 [mitochondrion] + 1.5432e-05 prot_Q6C8V3 [cytoplasm] → H+ [mitochondrion] + NADH [mitochondrion] + oxaloacetate [mitochondrion]. malate dehydrogenase (No1), encoded by YALI0D16753g.
- H2O [mitochondrion] + oxaloacetate [mitochondrion] + propionyl-CoA [mitochondrion] + 1.2041e-06 prot_Q6C793 [cytoplasm] → 2-methylcitrate [mitochondrion] + coenzyme A [mitochondrion] + H+ [mitochondrion]. 2-methylcitrate synthase (No1), encoded by YALI0E02684g.
- acetyl-CoA [mitochondrion] + H2O [mitochondrion] + oxaloacetate [mitochondrion] + 9.2902e-06 prot_Q6C793 [cytoplasm] → citrate [mitochondrion] + coenzyme A [mitochondrion] + H+ [mitochondrion]. citrate synthase (No1), encoded by YALI0E02684g.
- citrate → pmet_y000302 in the mitochondrion. citrate to cis-aconitate(3-) (arm), encoded by YALI0D09361g or YALI0E14949g.
- 5.2411e-05 prot_Q6C9P6 [cytoplasm] + pmet_y000302 [mitochondrion] → cis-aconitate [mitochondrion] + H2O [mitochondrion]. citrate to cis-aconitate(3-) (No1), encoded by YALI0D09361g.
- cis-aconitate + H2O → pmet_y000280 in the mitochondrion. cis-aconitate(3-) to isocitrate (arm), encoded by YALI0D09361g or YALI0E14949g.
- pmet_y000280 [mitochondrion] + 8.4175e-05 prot_Q6C9P6 [cytoplasm] → isocitrate [mitochondrion]. cis-aconitate(3-) to isocitrate (No1), encoded by YALI0D09361g.
- isocitrate + NAD → pmet_y000658 in the mitochondrion. isocitrate dehydrogenase (NAD+) (arm), encoded by YALI0D06303g or (YALI0E05137g and YALI0D06303g) or YALI0E05137g.
- pmet_y000658 [mitochondrion] + 9.2593e-06 prot_Q6CA33 [cytoplasm] → 2-oxoglutarate [mitochondrion] + carbon dioxide [mitochondrion] + NADH [mitochondrion]. isocitrate dehydrogenase (NAD+) (No1), encoded by YALI0D06303g.
- 2-oxoglutarate [mitochondrion] + L-valine [mitochondrion] + 2.2474e-07 prot_Q6CAN4 [cytoplasm] → 3-methyl-2-oxobutanoate [mitochondrion] + L-glutamate [mitochondrion]. valine transaminase, mitochondiral (No1), encoded by YALI0D01265g.
- 3-methyl-2-oxobutanoate [mitochondrion] + acetyl-CoA [mitochondrion] + H2O [mitochondrion] + 2.0143e-05 prot_Q6CFF6 [cytoplasm] → coenzyme A [mitochondrion] + H+ [mitochondrion] + 2-isopropylmalate [mitochondrion]. 2-isopropylmalate synthase (No1), encoded by YALI0B07447g.
- 3-methyl-2-oxobutanoate [mitochondrion] + L-glutamate [mitochondrion] + 2.584e-07 prot_Q6CAN4 [cytoplasm] → 2-oxoglutarate [mitochondrion] + L-valine [mitochondrion]. valine transaminase, mitochondiral (reversible) (No1), encoded by YALI0D01265g.
- ATP [mitochondrion] + L-glutamate [mitochondrion] + tRNA(Glu), mitchondrial [mitochondrion] + 0.00019984 prot_Q6C5H9 [cytoplasm] → AMP [mitochondrion] + diphosphate [mitochondrion] + Glu-tRNA(Glu) [mitochondrion]. glutamyl-tRNA synthetase (No1), encoded by YALI0E17919g.
- acetyl-CoA [mitochondrion] + L-glutamate [mitochondrion] + 0.0012626 prot_Q6C627 [cytoplasm] → coenzyme A [mitochondrion] + H+ [mitochondrion] + N-acetyl-L-glutamate [mitochondrion]. N-acteylglutamate synthase (No1), encoded by YALI0E13057g.
- ATP [mitochondrion] + N-acetyl-L-glutamate [mitochondrion] + 3.6075e-05 prot_Q6CE87 [cytoplasm] → ADP [mitochondrion] + N-acetyl-L-gamma-glutamyl phosphate [mitochondrion]. acetylglutamate kinase (No1), encoded by YALI0B17666g.
- H+ [mitochondrion] + N-acetyl-L-gamma-glutamyl phosphate [mitochondrion] + NADPH [mitochondrion] + 3.6075e-05 prot_Q6CE87 [cytoplasm] → 2-acetamido-5-oxopentanoate [mitochondrion] + NADP(+) [mitochondrion] + phosphate [mitochondrion]. N-acetyl-g-glutamyl-phosphate reductase (No1), encoded by YALI0B17666g.
- acetaldehyde + H2O + NADP(+) → pmet_y000175 in the mitochondrion. aldehyde dehydrogenase (acetylaldehyde, NADP) (arm), encoded by YALI0C03025g or YALI0D07942g or YALI0E00264g or YALI0F04444g.
- 1.41e-05 prot_Q6CD79 [cytoplasm] + pmet_y000175 [mitochondrion] → acetate [mitochondrion] + 2 H+ [mitochondrion] + NADPH [mitochondrion]. aldehyde dehydrogenase (acetylaldehyde, NADP) (No1), encoded by YALI0C03025g.
- acetate [mitochondrion] + ATP [mitochondrion] + coenzyme A [mitochondrion] + 2.9551e-08 prot_Q6C2Q5 [cytoplasm] → acetyl-CoA [mitochondrion] + AMP [mitochondrion] + diphosphate [mitochondrion]. acetyl-CoA synthetase (No1), encoded by YALI0F05962g.
- 2 acetyl-CoA [mitochondrion] + 3.0864e-07 prot_Q6L8K7 [cytoplasm] → acetoacetyl-CoA [mitochondrion] + coenzyme A [mitochondrion]. acetyl-CoA C-acetyltransferase (No1), encoded by YALI0E11099g.
- acetoacetyl-CoA [mitochondrion] + acetyl-CoA [mitochondrion] + H2O [mitochondrion] + 0.00066934 prot_Q6BZW0 [cytoplasm] → 3-hydroxy-3-methylglutaryl-CoA [mitochondrion] + coenzyme A [mitochondrion] + H+ [mitochondrion]. hydroxymethylglutaryl CoA synthase (No1), encoded by YALI0F30481g.
- acetyl-CoA [mitochondrion] + ATP [mitochondrion] + bicarbonate [mitochondrion] + 2.354e-05 prot_Q6CC91 [cytoplasm] → ADP [mitochondrion] + H+ [mitochondrion] + phosphate [mitochondrion] + malonyl-CoA [mitochondrion]. acetyl-Coa carboxylase (No1), encoded by YALI0C11407g.
- 7.7375e-06 prot_Q6C9V7 [cytoplasm] + pmet_y000175 [mitochondrion] → acetate [mitochondrion] + 2 H+ [mitochondrion] + NADPH [mitochondrion]. aldehyde dehydrogenase (acetylaldehyde, NADP) (No2), encoded by YALI0D07942g.
- 1.41e-05 prot_Q6C7J6 [cytoplasm] + pmet_y000175 [mitochondrion] → acetate [mitochondrion] + 2 H+ [mitochondrion] + NADPH [mitochondrion]. aldehyde dehydrogenase (acetylaldehyde, NADP) (No3), encoded by YALI0E00264g.
- 7.7375e-06 prot_Q6C2W9 [cytoplasm] + pmet_y000175 [mitochondrion] → acetate [mitochondrion] + 2 H+ [mitochondrion] + NADPH [mitochondrion]. aldehyde dehydrogenase (acetylaldehyde, NADP) (No4), encoded by YALI0F04444g.
- H2O + indol-3-ylacetaldehyde + NADP(+) → pmet_y000178 in the mitochondrion. aldehyde dehydrogenase (indole-3-acetaldehyde, NADP) (arm), encoded by YALI0C03025g or YALI0D07942g or YALI0E00264g or YALI0F04444g.
- 4.1152e-06 prot_Q6CD79 [cytoplasm] + pmet_y000178 [mitochondrion] → 2 H+ [mitochondrion] + indole-3-acetate [mitochondrion] + NADPH [mitochondrion]. aldehyde dehydrogenase (indole-3-acetaldehyde, NADP) (No1), encoded by YALI0C03025g.
- 5.2411e-06 prot_Q6C9V7 [cytoplasm] + pmet_y000178 [mitochondrion] → 2 H+ [mitochondrion] + indole-3-acetate [mitochondrion] + NADPH [mitochondrion]. aldehyde dehydrogenase (indole-3-acetaldehyde, NADP) (No2), encoded by YALI0D07942g.
- 4.1152e-06 prot_Q6C7J6 [cytoplasm] + pmet_y000178 [mitochondrion] → 2 H+ [mitochondrion] + indole-3-acetate [mitochondrion] + NADPH [mitochondrion]. aldehyde dehydrogenase (indole-3-acetaldehyde, NADP) (No3), encoded by YALI0E00264g.
- 5.2411e-06 prot_Q6C2W9 [cytoplasm] + pmet_y000178 [mitochondrion] → 2 H+ [mitochondrion] + indole-3-acetate [mitochondrion] + NADPH [mitochondrion]. aldehyde dehydrogenase (indole-3-acetaldehyde, NADP) (No4), encoded by YALI0F04444g.
- isocitrate [mitochondrion] + NADP(+) [mitochondrion] + 4.7646e-06 prot_Q6C2Y4 [cytoplasm] → 2-oxoglutarate [mitochondrion] + carbon dioxide [mitochondrion] + NADPH [mitochondrion]. isocitrate dehydrogenase (No1), encoded by YALI0F04095g.
- L-glutamate [mitochondrion] + N(2)-acetyl-L-ornithine [mitochondrion] + 0.0012626 prot_Q6C627 [cytoplasm] → N-acetyl-L-glutamate [mitochondrion] + ornithine [mitochondrion]. ornithine transacetylase (No1), encoded by YALI0E13057g.
- pmet_y000658 [mitochondrion] + 9.2593e-06 prot_Q6CA33 [cytoplasm] + 9.2593e-06 prot_Q6C6Z1 [cytoplasm] → 2-oxoglutarate [mitochondrion] + carbon dioxide [mitochondrion] + NADH [mitochondrion]. isocitrate dehydrogenase (NAD+) (No2), encoded by YALI0E05137g and YALI0D06303g.
- pmet_y000658 [mitochondrion] + 9.2593e-06 prot_Q6C6Z1 [cytoplasm] → 2-oxoglutarate [mitochondrion] + carbon dioxide [mitochondrion] + NADH [mitochondrion]. isocitrate dehydrogenase (NAD+) (No3), encoded by YALI0E05137g.
- isocitrate → pmet_y000280_REV in the mitochondrion. cis-aconitate(3-) to isocitrate (reversible) (arm), encoded by YALI0D09361g or YALI0E14949g.
- 0.00025253 prot_Q6C9P6 [cytoplasm] + pmet_y000280_REV [mitochondrion] → cis-aconitate [mitochondrion] + H2O [mitochondrion]. cis-aconitate(3-) to isocitrate (reversible) (No1), encoded by YALI0D09361g.
- cis-aconitate + H2O → pmet_y000302_REV in the mitochondrion. citrate to cis-aconitate(3-) (reversible) (arm), encoded by YALI0D09361g or YALI0E14949g.
- 8.4175e-05 prot_Q6C9P6 [cytoplasm] + pmet_y000302_REV [mitochondrion] → citrate [mitochondrion]. citrate to cis-aconitate(3-) (reversible) (No1), encoded by YALI0D09361g.
- 8.4175e-05 prot_Q6C5V2 [cytoplasm] + pmet_y000302_REV [mitochondrion] → citrate [mitochondrion]. citrate to cis-aconitate(3-) (reversible) (No2), encoded by YALI0E14949g.
- 0.00025253 prot_Q6C5V2 [cytoplasm] + pmet_y000280_REV [mitochondrion] → cis-aconitate [mitochondrion] + H2O [mitochondrion]. cis-aconitate(3-) to isocitrate (reversible) (No2), encoded by YALI0E14949g.
- pmet_y000280 [mitochondrion] + 8.4175e-05 prot_Q6C5V2 [cytoplasm] → isocitrate [mitochondrion]. cis-aconitate(3-) to isocitrate (No2), encoded by YALI0E14949g.
- 5.2411e-05 prot_Q6C5V2 [cytoplasm] + pmet_y000302 [mitochondrion] → cis-aconitate [mitochondrion] + H2O [mitochondrion]. citrate to cis-aconitate(3-) (No2), encoded by YALI0E14949g.
- H+ + NADH + oxaloacetate → pmet_y000713_REV in the mitochondrion. malate dehydrogenase (reversible) (arm), encoded by YALI0D16753g or YALI0E14190g.
- 3.2413e-08 prot_Q6C8V3 [cytoplasm] + pmet_y000713_REV [mitochondrion] → (S)-malate [mitochondrion] + NAD [mitochondrion]. malate dehydrogenase (reversible) (No1), encoded by YALI0D16753g.
- (S)-malate [mitochondrion] + 6.0386e-07 prot_Q6CCT2 [cytoplasm] → fumarate [mitochondrion] + H2O [mitochondrion]. fumarase (reversible) (No1), encoded by YALI0C06776g.
- fumarate [mitochondrion] + ubiquinol-6 [mitochondrion] + 3.4897e-06 prot_Q6C450 [cytoplasm] + 3.4897e-06 prot_Q6C823 [cytoplasm] + 3.4897e-06 prot_Q6C9G6 [cytoplasm] + 3.4897e-06 prot_Q6CGZ0 [cytoplasm] → succinate [mitochondrion] + ubiquinone-6 [mitochondrion]. succinate dehydrogenase (ubiquinone-6) (reversible) (No1), encoded by YALI0A14784g and YALI0D11374g and YALI0E29667g and YALI0D23397g.
- 3.2413e-08 prot_Q6C5X9 [cytoplasm] + pmet_y000713_REV [mitochondrion] → (S)-malate [mitochondrion] + NAD [mitochondrion]. malate dehydrogenase (reversible) (No2), encoded by YALI0E14190g.
- pmet_y000713 [mitochondrion] + 1.5432e-05 prot_Q6C5X9 [cytoplasm] → H+ [mitochondrion] + NADH [mitochondrion] + oxaloacetate [mitochondrion]. malate dehydrogenase (No2), encoded by YALI0E14190g.
- 4.8393e-07 prot_Q6BZZ9 [cytoplasm] + pmet_y000217 [mitochondrion] → 2-oxoglutarate [mitochondrion] + L-aspartate [mitochondrion]. aspartate transaminase (No2), encoded by YALI0F29337g.
- 8.6266e-07 prot_Q6BZZ9 [cytoplasm] + pmet_y000682 [mitochondrion] → L-glutamate [mitochondrion] + 4-hydroxy-2-oxoglutarate [mitochondrion]. L-erythro-4-hydroxyglutamate:2-oxoglutarate aminotransferase (No2), encoded by YALI0F29337g.
- H2O + 4-(phosphonooxy)-L-threonine + 7.9365e-05 prot_Q6C0N3 → phosphate + 4-hydroxy-L-threonine in the cytoplasm. 4-hydroxy-L-threonine synthase (No1), encoded by YALI0F23221g.
- 3-oxooctadecanoyl-CoA [peroxisome] + coenzyme A [peroxisome] + 1.8769e-05 prot_Q05493 [cytoplasm] → acetyl-CoA [peroxisome] + palmitoyl-CoA [peroxisome]. acetyl-CoA C-acyltransferase (palmitoyl-CoA) (No1), encoded by YALI0E18568g.
- acetyl-CoA [peroxisome] + H2O [peroxisome] + oxaloacetate [peroxisome] + 9.2902e-06 prot_Q6C793 [cytoplasm] → coenzyme A [peroxisome] + H+ [peroxisome] + citrate [peroxisome]. citrate synthase, peroxisomal (No1), encoded by YALI0E02684g.
- acetyl-CoA + glyoxylate + H2O → pmet_y000717 in the peroxisome. malate synthase (arm), encoded by YALI0D19140g or YALI0E15708g.
- 1.7253e-06 prot_Q6C8J4 [cytoplasm] + pmet_y000717 [peroxisome] → (S)-malate [peroxisome] + coenzyme A [peroxisome] + H+ [peroxisome]. malate synthase (No1), encoded by YALI0D19140g.
- (S)-malate + NAD → pmet_y000715 in the peroxisome. malate dehydrogenase, peroxisomal (arm), encoded by YALI0D16753g or YALI0E14190g.
- 1.5432e-05 prot_Q6C8V3 [cytoplasm] + pmet_y000715 [peroxisome] → H+ [peroxisome] + NADH [peroxisome] + oxaloacetate [peroxisome]. malate dehydrogenase, peroxisomal (No1), encoded by YALI0D16753g.
- L-glutamate + oxaloacetate → pmet_y000218_REV in the peroxisome. aspartate transaminase (reversible) (arm), encoded by YALI0B02178g or YALI0F29337g.
- 4.8393e-07 prot_Q6CFZ7 [cytoplasm] + pmet_y000218_REV [peroxisome] → 2-oxoglutarate [peroxisome] + L-aspartate [peroxisome]. aspartate transaminase (reversible) (No1), encoded by YALI0B02178g.
- 2-oxoglutarate + L-aspartate → pmet_y000218 in the peroxisome. aspartate transaminase (arm), encoded by YALI0B02178g or YALI0F29337g.
- 8.6266e-07 prot_Q6CFZ7 [cytoplasm] + pmet_y000218 [peroxisome] → L-glutamate [peroxisome] + oxaloacetate [peroxisome]. aspartate transaminase (No1), encoded by YALI0B02178g.
- 3-(4-hydroxyphenyl)pyruvate + L-glutamate → pmet_y001065 in the peroxisome. tyrosine transaminase (arm), encoded by YALI0B02178g or YALI0F29337g.
- 4.1459e-07 prot_Q6CFZ7 [cytoplasm] + pmet_y001065 [peroxisome] → 2-oxoglutarate [peroxisome] + L-tyrosine [peroxisome]. tyrosine transaminase (No1), encoded by YALI0B02178g.
- 2-oxoglutarate + erythro-4-hydroxy-L-glutamic acid → pmet_y000683 in the peroxisome. L-erythro-4-hydroxyglutamate:2-oxoglutarate aminotransferase (arm), encoded by YALI0B02178g or YALI0F29337g.

Subsystem: Biosynthesis of secondary metabolites